Organism: Rattus norvegicus (translated from human by orthology)
Evidence: text mining, prediction, high-throughput screens or automatic expansion of pathway diagrams; not curated as such by hand

Text-mined or predicted regulation:
1. Tbp induces transcription of [this gene product] [ExTRI; PMID 22870279]
2. Transcription factors without a cited paper, each regulates transcription of [this gene product]: A0A8I5ZMQ8, A6IHU9, E2f4, Egr1, Ets1, Foxa1, Foxp1, Gata3, Mitf, Spi1, Tal1, Tfap2c [PAZAR, DoRothEA confidence D]; A6JL80, Znf750 [ReMap, DoRothEA confidence D]

Target: Ide
Identifier: A0A8I6A860